Gut microbiome atlas model msp_1600: Phenylalanine, tyrosine and tryptophan biosynthesis
Organism: unclassified Porphyromonas (metagenomic species pangenome msp_1600)
12 reactions.
The model file names no subsystems; reactions are grouped by the subsystem or pathway that their identifiers have in BiGG, VMH, KEGG or MetaCyc, so a group may be only a fragment of its pathway.

reaction | equation | compartment | EC | gene rule | PMID
L-Serine hydro-lyase (adding indoleglycerol-phosphate) | L-Serine + indol => H2O + L-Tryptophan | cytosol | 4.2.1.20 | - | -
Phosphoenolpyruvate:D-erythrose-4-phosphate | H2O + Phosphoenolpyruvate + D-Erythrose4-phosphate => Phosphate + H+ + DAHP | cytosol | 2.5.1.54, 4.1.2.15 | - | -
2-Dehydro-3-deoxy-D-arabino-heptonate 7-phosphate phosphate-lyase | DAHP => Phosphate + H+ + 5-Dehydroquinate | cytosol | 4.2.3.4, 4.6.1.3 | - | -
3-Dehydroquinate hydro-lyase | 5-Dehydroquinate => H2O + 3-Dehydroshikimate | cytosol | 4.2.1.10 | - | -
(1S,2R)-1-C-(indol-3-yl)glycerol 3-phosphate | Glyceraldehyde3-phosphate + indol => Indoleglycerol phosphate | cytosol | 4.1.2.8, 4.2.1.20 | - | -
ATP:shikimate 3-phosphotransferase | ATP + Shikimate => ADP + 3-phosphoshikimate | cytosol | 2.7.1.71 | - | -
Phosphoenolpyruvate:3-phosphoshikimate | Phosphoenolpyruvate + 3-phosphoshikimate <=> Phosphate + H+ + 5-O--1-Carboxyvinyl-3-phosphoshikimate | cytosol | 2.5.1.19 | - | -
5-O-(1-Carboxyvinyl)-3-phosphoshikimate phosphate-lyase | 5-O--1-Carboxyvinyl-3-phosphoshikimate => Phosphate + H+ + Chorismate | cytosol | 4.2.3.5 | - | -
Chorismate pyruvate-lyase (amino-accepting) | NH3 + Chorismate => H2O + Pyruvate + H+ + Anthranilate | cytosol | 4.1.3.27 | - | -
Chorismate pyruvate-lyase (amino-accepting) | L-Glutamine + Chorismate => Pyruvate + L-Glutamate + H+ + Anthranilate | cytosol | 4.1.3.27 | - | -
N-(5-Phospho-beta-D-ribosyl)anthranilate ketol-isomerase | N-5-phosphoribosyl-anthranilate <=> 1-(2-carboxyphenylamino)-1-deoxyribulose 5-phosphate | cytosol | 5.3.1.24 | - | -
1-(2-Carboxyphenylamino)-1-deoxy-D-ribulose-5-phosphate | H+ + 1-(2-carboxyphenylamino)-1-deoxyribulose 5-phosphate => H2O + CO2 + Indoleglycerol phosphate | cytosol | 4.1.1.48 | - | -